Pathway: Pyrimidine metabolism - Plasmodium yoelii
KEGG pathway pyo00240
Organism: Plasmodium yoelii (Eukaryotes > Protists > Alveolates > Apicomplexans)
The steps and any description are KEGG's general ones. This genome's genes are matched to them by orthology.
Class: Metabolism > Nucleotide metabolism

## Pyrimidine deoxyribonucleotide biosynthesis, UDP => dTTP (module M00938, complete in this genome)
1) UDP => dUDP. dUDP + Thioredoxin disulfide + H2O <=> Thioredoxin + UDP (R02018, EC 1.17.4.1). Catalysed by ribonucleoside-diphosphate reductase subunit M1: PY17X_0614100; ribonucleoside-diphosphate reductase subunit M2: PY17X_1217400, PY17X_1039000.
2) dUDP <=> dUTP. ATP + dUDP <=> ADP + dUTP (R02331, EC 2.7.4.6). Catalysed by nucleoside-diphosphate kinase: PY17X_0105900, PY17X_1143700.
3) dUTP => dUMP. dUTP + H2O <=> dUMP + Diphosphate (R02100, EC 3.6.1.23). Catalysed by dUTP diphosphatase: PY17X_0923300.
4) dUMP => dTMP. dUMP + 5,10-Methylenetetrahydrofolate <=> Dihydrofolate + dTMP (R02101, EC 2.1.1.45). Catalysed by dihydrofolate reductase / thymidylate synthase: PY17X_0719300.
5) dTMP => dTDP. ATP + dTMP <=> ADP + dTDP (R02094, EC 2.7.4.9). Catalysed by dTMP kinase: PY17X_1466800.
6) dTDP <=> dTTP. ATP + dTDP <=> ADP + dTTP (R02093, EC 2.7.4.6). Catalysed by nucleoside-diphosphate kinase: PY17X_0105900, PY17X_1143700.

## Pyrimidine ribonucleotide biosynthesis, UMP => UDP/UTP,CDP/CTP (module M00052, complete in this genome)
1) UMP <=> UDP. ATP + UMP <=> ADP + UDP (R00158, EC 2.7.4.14). Catalysed by UMP-CMP kinase: PY17X_0203700.
2) UDP <=> UTP. ATP + UDP <=> ADP + UTP (R00156, EC 2.7.4.6). Catalysed by nucleoside-diphosphate kinase: PY17X_0105900, PY17X_1143700.
3) UTP => CTP. ATP + UTP + Ammonia <=> ADP + Orthophosphate + CTP (R00571, EC 6.3.4.2). Catalysed by CTP synthase: PY17X_1034700. Alternatively: ATP + UTP + L-Glutamine + H2O <=> ADP + Orthophosphate + CTP + L-Glutamate (R00573, EC 6.3.4.2). Catalysed by CTP synthase: PY17X_1034700.
4) CTP <=> CDP. ATP + CDP <=> ADP + CTP (R00570, EC 2.7.4.6). Catalysed by nucleoside-diphosphate kinase: PY17X_0105900, PY17X_1143700.

## Deoxyribonucleotide biosynthesis, ADP/GDP/CDP/UDP => dATP/dGTP/dCTP/dUTP (module M00053, complete in this genome)
1) ADP => dADP. dADP + Thioredoxin disulfide + H2O <=> Thioredoxin + ADP (R02017, EC 1.17.4.1). Catalysed by ribonucleoside-diphosphate reductase subunit M1: PY17X_0614100; ribonucleoside-diphosphate reductase subunit M2: PY17X_1217400, PY17X_1039000.
2) dADP => dATP. ATP + dADP <=> ADP + dATP (R01137, EC 2.7.4.6). Catalysed by nucleoside-diphosphate kinase: PY17X_0105900, PY17X_1143700.
3) New starting compound: GDP => dGDP. dGDP + Thioredoxin disulfide + H2O <=> GDP + Thioredoxin (R02019, EC 1.17.4.1). Catalysed by ribonucleoside-diphosphate reductase subunit M1: PY17X_0614100; ribonucleoside-diphosphate reductase subunit M2: PY17X_1217400, PY17X_1039000.
4) dGDP => dGTP. ATP + dGDP <=> ADP + dGTP (R01857, EC 2.7.4.6). Catalysed by nucleoside-diphosphate kinase: PY17X_0105900, PY17X_1143700.
5) New starting compound: CDP => dCDP. dCDP + Thioredoxin disulfide + H2O <=> Thioredoxin + CDP (R02024, EC 1.17.4.1). Catalysed by ribonucleoside-diphosphate reductase subunit M1: PY17X_0614100; ribonucleoside-diphosphate reductase subunit M2: PY17X_1217400, PY17X_1039000.
6) dCDP <=> dCTP. ATP + dCDP <=> ADP + dCTP (R02326, EC 2.7.4.6). Catalysed by nucleoside-diphosphate kinase: PY17X_0105900, PY17X_1143700.
7) New starting compound: UDP => dUDP. Reaction R02018 (PY17X_0614100, PY17X_1217400, PY17X_1039000), as in step 1 of module M00938.
8) dUDP <=> dUTP. Reaction R02331 (PY17X_0105900, PY17X_1143700), as in step 2 of module M00938.

## De novo pyrimidine biosynthesis, glutamine (+ PRPP) => UMP (module M00051, partly present)
1) L-Glutamine => Carbamoyl phosphate. 2 ATP + L-Glutamine + HCO3- + H2O <=> 2 ADP + Orthophosphate + L-Glutamate + Carbamoyl phosphate (R00575, EC 6.3.5.5). Catalysed by carbamoyl-phosphate synthase: PY17X_1408400.
2) Carbamoyl phosphate => N-Carbamoyl-L-aspartate. Carbamoyl phosphate + L-Aspartate <=> Orthophosphate + N-Carbamoyl-L-aspartate (R01397, EC 2.1.3.2). Catalysed by aspartate carbamoyltransferase catalytic subunit: PY17X_1363400.
3) N-Carbamoyl-L-aspartate <=> (S)-Dihydroorotate. (S)-Dihydroorotate + H2O <=> N-Carbamoyl-L-aspartate (R01993, EC 3.5.2.3). Catalysed by dihydroorotase: PY17X_1340800.
4) (S)-Dihydroorotate <=> Orotate. (S)-Dihydroorotate + Quinone <=> Orotate + Hydroquinone (R01868, EC 1.3.5.2). Catalysed by dihydroorotate dehydrogenase: PY17X_0103700.
5) Orotate + 5-Phospho-alpha-D-ribose 1-diphosphate <=> Orotidine 5'-phosphate. Orotidine 5'-phosphate + Diphosphate <=> Orotate + 5-Phospho-alpha-D-ribose 1-diphosphate (R01870, EC 2.4.2.10). Catalysed by orotate phosphoribosyltransferase: PY17X_1113500.
6) Orotidine 5'-phosphate => UMP. Orotidine 5'-phosphate <=> UMP + CO2 (R00965, EC 4.1.1.23). Catalysed by orotidine-5'-phosphate decarboxylase: PY17X_0508500.

## Further reactions
- Uridine <=> Uracil. Uridine + Orthophosphate <=> Uracil + alpha-D-Ribose 1-phosphate (R01876, EC 2.4.2.3). Catalysed by uridine phosphorylase: PY17X_1114100.
- dUMP => dUDP. ATP + dUMP <=> ADP + dUDP (R02098, EC 2.7.4.9). Catalysed by dTMP kinase: PY17X_1466800.
- Deoxyuridine <=> Uracil. Deoxyuridine + Orthophosphate <=> Uracil + 2-Deoxy-D-ribose 1-phosphate (R02484, EC 2.4.2.3). Catalysed by uridine phosphorylase: PY17X_1114100.
- CMP <=> CDP. ATP + CMP <=> ADP + CDP (R00512, EC 2.7.4.14). Catalysed by UMP-CMP kinase: PY17X_0203700.
- dCMP <=> dCDP. ATP + dCMP <=> ADP + dCDP (R01665, EC 2.7.4.14). Catalysed by UMP-CMP kinase: PY17X_0203700.
- 2'-Deoxy-5-hydroxymethylcytidine-5'-diphosphate => 2'-Deoxy-5-hydroxymethylcytidine-5'-triphosphate. 2'-Deoxy-5-hydroxymethylcytidine-5'-diphosphate + ATP <=> 2'-Deoxy-5-hydroxymethylcytidine-5'-triphosphate + ADP (R00139, EC 2.7.4.6). Catalysed by nucleoside-diphosphate kinase: PY17X_0105900, PY17X_1143700.
- P1,P4-Bis(5'-uridyl) tetraphosphate => UTP. P1,P4-Bis(5'-uridyl) tetraphosphate + H2O <=> UTP + UMP (R00969, EC 3.6.1.17). Catalysed by bis(5'-nucleosidyl)-tetraphosphatase: PY17X_1238700.

## Compounds on the reference map, across all species
UDP; DNA; RNA; CMP; CTP; L-Glutamine; UTP; Urea; beta-Alanine; UMP; Uracil; CDP; 5-Phospho-alpha-D-ribose 1-diphosphate; Carbamoyl phosphate; Thymine; Thymidine; 3-Oxopropanoate; dCMP; Orotate; Uridine; (S)-Dihydroorotate; dTDP; dTMP; dUMP; Cytosine; Malonate; 5,6-Dihydrouracil; N-Carbamoyl-L-aspartate; dCTP; dTTP; dUTP; Cytidine; Deoxyuridine; 2-Deoxy-D-ribose 1-phosphate; dCDP; Barbiturate; Deoxycytidine; 3-Hydroxypropanoate; Orotidine 5'-phosphate; Pseudouridine 5'-phosphate; (R)-3-Amino-2-methylpropanoate; dUDP; 3'-UMP; Carbamate; Pseudouridine; Methylmalonate; 2',3'-Cyclic CMP; 2',3'-Cyclic UMP; 5-Methylcytosine; 3-Ureidopropionate; 5-Hydroxymethyldeoxycytidylate; 5-Methylbarbiturate; 3'-CMP; P1,P4-Bis(5'-uridyl) tetraphosphate; 2'-Deoxy-5-hydroxymethylcytidine-5'-diphosphate; 2'-Deoxy-5-hydroxymethylcytidine-5'-triphosphate; 3-Oxo-3-ureidopropanoate; (Z)-3-Ureidoacrylate peracid; (Z)-3-Peroxyaminoacrylate; Aminoacrylate; Ureidoacrylate; 3-Oxo-3-ureidoisobutyrate; (R)-5,6-Dihydrothymine; (R)-3-Ureidoisobutyrate

## Modules complete in this genome
- Pyrimidine ribonucleotide biosynthesis, UMP => UDP/UTP,CDP/CTP (M00052)
- Deoxyribonucleotide biosynthesis, ADP/GDP/CDP/UDP => dATP/dGTP/dCTP/dUTP (M00053)
- Pyrimidine deoxyribonucleotide biosynthesis, UDP => dTTP (M00938)

## Related pathways
- Pentose phosphate pathway; Arginine biosynthesis; Alanine, aspartate and glutamate metabolism; Valine, leucine and isoleucine degradation
